MapMan bin: Protein homeostasis > ubiquitin-proteasome system > membrane-associated protein degradation > ER-associated protein degradation (ERAD) > substrate processing > ubiquitin-binding adaptor (UFD3)
Species: Prasinoderma coloniale
Database: MapMan bin assignment (PLAZA 5.0)
Identifier: 19.2.4.2.3.2
Parent bin: Protein homeostasis > ubiquitin-proteasome system > membrane-associated protein degradation > ER-associated protein degradation (ERAD) > substrate processing

Genes assigned to this bin (1):
- PRCOL_00000489
